Organism: Calamus simplicifolius
Source: MapMan bin assignment (PLAZA 5.0)

Component MED6 (2):
CALSI_Maker00019222, CALSI_Maker00029728

Component MED30 (1):
CALSI_Maker00045433

Component MED8 (1):
CALSI_Maker00000675

Component MED11 (1):
CALSI_Maker00031863

Component MED17 (2):
CALSI_Maker00029109, CALSI_Maker00037390

Component MED18 (2):
CALSI_Maker00050560 CALSI_Maker00050563

Component MED19 (4):
CALSI_Maker00020310, CALSI_Maker00026523, CALSI_Maker00035969, CALSI_Maker00049683

Component MED20 (4):
CALSI_Maker00045840, CALSI_Maker00015510, CALSI_Maker00035528, CALSI_Maker00019345

Component MED22 (1):
CALSI_Maker00009285

Component MED28 (1):
CALSI_Maker00039947

MapMan bin: RNA biosynthesis > RNA polymerase II-dependent transcription > transcription co-activation > MEDIATOR complex > head module
Identifier: 15.3.4.4.1
Parent bin: RNA biosynthesis > RNA polymerase II-dependent transcription > transcription co-activation > MEDIATOR complex
Child terms with annotated genes: RNA biosynthesis > RNA polymerase II-dependent transcription > transcription co-activation > MEDIATOR complex > head module > component MED6 (2); RNA biosynthesis > RNA polymerase II-dependent transcription > transcription co-activation > MEDIATOR complex > head module > component MED30 (1); RNA biosynthesis > RNA polymerase II-dependent transcription > transcription co-activation > MEDIATOR complex > head module > component MED8 (1); RNA biosynthesis > RNA polymerase II-dependent transcription > transcription co-activation > MEDIATOR complex > head module > component MED11 (1); RNA biosynthesis > RNA polymerase II-dependent transcription > transcription co-activation > MEDIATOR complex > head module > component MED17 (2); RNA biosynthesis > RNA polymerase II-dependent transcription > transcription co-activation > MEDIATOR complex > head module > component MED18 (2); RNA biosynthesis > RNA polymerase II-dependent transcription > transcription co-activation > MEDIATOR complex > head module > component MED19 (4); RNA biosynthesis > RNA polymerase II-dependent transcription > transcription co-activation > MEDIATOR complex > head module > component MED20 (4); RNA biosynthesis > RNA polymerase II-dependent transcription > transcription co-activation > MEDIATOR complex > head module > component MED22 (1); RNA biosynthesis > RNA polymerase II-dependent transcription > transcription co-activation > MEDIATOR complex > head module > component MED28 (1)
